A KEGG organism pathway
Organism: Nitrospira japonica (Prokaryotes > Bacteria > Nitrospirota > Nitrospira)
Derived from the reference map by orthology, which does not show that the pathway is active here.

Genes
eno (NSJP_4083): enolase [K01689; EC 4.2.1.11]
pnp (NSJP_0761): polynucleotide phosphorylase/polyadenylase [K00962; EC 2.7.7.8]
rhlE (NSJP_3295): ATP-dependent RNA helicase RhlE [K11927; EC 5.6.2.7]
rhlE (NSJP_0066): ATP-dependent RNA helicase RhlE [K11927; EC 5.6.2.7]
rnb (NSJP_3724): putative exoribonuclease II [K12573; EC 3.1.13.1]
deaD (NSJP_2778): ATP-dependent RNA helicase DeaD [K05592; EC 5.6.2.7]
rho (NSJP_1999): transcription termination factor [K03628]
rny (NSJP_0481): Ribonuclease Y [K18682; EC 3.1.-.-]
NSJP_0907: putative 6-phosphofructokinase (Modular protein) [K00850; EC 2.7.1.11]
dnaK (NSJP_0575): Chaperone protein DnaK [K04043]
dnaK (NSJP_2968): chaperone Hsp70 in DNA biosynthesis/cell division [K04043]
groEL (NSJP_2435): chaperone Hsp60, peptide-dependent ATPase, heat shock protein [K04077; EC 5.6.1.7]
ppk (NSJP_2209): Polyphosphate kinase 2 [K00937; EC 2.7.4.1]
NSJP_2868: Polyphosphate kinase 2 [K22468; EC 2.7.4.34]

Name of this pathway: RNA degradation - Nitrospira japonica
KEGG pathway nja03018
Class: Genetic Information Processing > Folding, sorting and degradation
